Heme O biosynthesis in Flavobacterium columnare ATCC 49512

Class: Porphyrin-containing compound metabolism. Proteins placed by automatic annotation (unreviewed entries).

Sub-pathway: heme O from protoheme
Step 1 of 1: heme o synthase (EC 2.5.1.141). Genes: ctaB (FCOL_04605, G8X7N9)
  heme b + (2E,6E)-farnesyl diphosphate + H2O = Fe(II)-heme o + diphosphate [RHEA:28070]
